A KEGG organism pathway
Organism: Methanosarcina siciliae C2J (Prokaryotes > Archaea > Methanobacteriota > Methanosarcina)
Projected from a reference pathway through KEGG orthologs, so not all of it need apply to this organism.

## Genes
* MSSAC_3219: Serine hydroxymethyltransferase / L-threonine aldolase / L-allo-threonine aldolase [K00600; EC 2.1.2.1]
* MSSAC_4258: Thymidylate synthase [K00560; EC 2.1.1.45]

Name of this pathway: Folate transport and metabolism - Methanosarcina siciliae C2J
KEGG pathway msj04981
Class: Organismal Systems > Digestive system
